Biotinidase (Vascular non-inflammatory molecule 3, Vnn3, UniProt Q9QZ25)

Organism: Mus musculus
EC: 3.5.1.92

Function:
Amidohydrolase that hydrolyzes specifically one of the carboamide linkages in D-pantetheine thus recycling pantothenic acid (vitamin B5) and releasing cysteamine.

Reactions catalysed:
Biocytin + Water => Biotin + L-Lysine